Organism: Listeria fleischmannii 1991. Proteins placed by automatic annotation (unreviewed entries).

Sub-pathway: L-glutamate 5-semialdehyde from L-glutamate
Step 1 of 2: glutamate 5-kinase (EC 2.7.2.11). Genes: proB (X560_0336, A0A0J8J9C2)
  L-glutamate + ATP = L-glutamyl 5-phosphate + ADP [RHEA:14877]
Step 2 of 2: glutamate-5-semialdehyde dehydrogenase (EC 1.2.1.41). Genes: proA (X560_0337, A0A0J8GE01)
  L-glutamate 5-semialdehyde + phosphate + NADP(+) = L-glutamyl 5-phosphate + NADPH + H(+) [RHEA:19541]

Sub-pathway: L-proline from L-glutamate 5-semialdehyde
Step 1 of 1: pyrroline-5-carboxylate reductase (EC 1.5.1.2). Genes: proC (X560_1468, A0A0J8GFW1)
  L-proline + NAD(+) = (S)-1-pyrroline-5-carboxylate + NADH + 2 H(+) [RHEA:14105]
  L-proline + NADP(+) = (S)-1-pyrroline-5-carboxylate + NADPH + 2 H(+) [RHEA:14109]

Pathway: L-proline biosynthesis (amino-acid biosynthesis) in Listeria fleischmannii 1991.
